Organism: Mycetocola lacteus. Proteins placed by automatic annotation (unreviewed entries).

Member: UDP-N-acetylglucosamine diphosphorylase (EC 2.7.7.23); glucosamine-1-phosphate N-acetyltransferase (EC 2.3.1.157). Genes: glmU (D9V34_01520, A0A3L7AKH4)
  N-acetyl-alpha-D-glucosamine 1-phosphate + UTP + H(+) = UDP-N-acetyl-alpha-D-glucosamine + diphosphate [RHEA:13509]
  alpha-D-glucosamine 1-phosphate + acetyl-CoA = N-acetyl-alpha-D-glucosamine 1-phosphate + CoA + H(+) [RHEA:13725]

Pathway: LPS lipid A biosynthesis (bacterial outer membrane biogenesis) in Mycetocola lacteus.
